Solute transport > primary active transport > ABC superfamily > ABC1 family > subfamily ABCC transporter
Petunia axillaris, MapMan bin assignment (PLAZA 5.0)

Identifier: 24.1.3.1.2
Parent bin: Solute transport > primary active transport > ABC superfamily > ABC1 family

Genes assigned to this bin (19):
Peaxi162Scf00001g04810, Peaxi162Scf00043g00247, Peaxi162Scf00045g02134, Peaxi162Scf00061g00228, Peaxi162Scf00074g01312, Peaxi162Scf00128g00825, Peaxi162Scf00177g00226, Peaxi162Scf00217g00622, Peaxi162Scf00217g00624, Peaxi162Scf00222g01019, Peaxi162Scf00285g00821, Peaxi162Scf00294g01213, Peaxi162Scf00553g00540, Peaxi162Scf00618g00535, Peaxi162Scf00723g00515, Peaxi162Scf00901g00110, Peaxi162Scf00904g00463, Peaxi162Scf01123g00025, Peaxi162Scf01123g00232
